Carbohydrate-active enzymes of one genome, by CAZy family (locus or protein name [GenBank protein]).
Glycoside Hydrolases (GH) in 35 proteins; GlycosylTransferases (GT) in 64 proteins; Carbohydrate Esterases (CE) in 5 proteins; Carbohydrate-Binding Modules (CBM) in 9 proteins

GH2
  ACOCMH_03030 [XTI66822.1]
GH3
  ACOCMH_27420 (NagZ) [XTI68736.1]
GH10
  ACOCMH_25220 [XTI71268.1]
GH13
  ACOCMH_07885 (TreS) [XTI65497.1]
  ACOCMH_07855 (TreY) [XTI65491.1]
GH15
  ACOCMH_18800 [XTI70260.1]
GH19
  ACOCMH_31465 [XTI69505.1]
  ACOCMH_28360 [XTI71297.1]
GH23
  ACOCMH_30775 [XTI69379.1]
  ACOCMH_17880 [XTI70082.1]
  ACOCMH_27980 [XTI68844.1]
  ACOCMH_28985 [XTI69032.1]
  ACOCMH_14300 [XTI67889.1]
  ACOCMH_20080 [XTI70498.1]
GH23+CBM50
  ACOCMH_27125 [XTI68684.1]
GH24
  ACOCMH_28035 (fragment) [XTI71292.1]
GH37
  ACOCMH_05450 (TreF) [XTI67287.1]
GH39
  ACOCMH_22510 [XTI70960.1]
GH73
  ACOCMH_01730 (FlgJ) [XTI66582.1]
GH77
  ACOCMH_07870 (MalQ) [XTI65494.1]
GH102
  ACOCMH_31130 (MltA) [XTI69441.1]
GH103
  ACOCMH_20635 (MltB) [XTI70604.1]
GH104
  ACOCMH_08905 [XTI65689.1]
GH114
  ACOCMH_31395 [XTI69493.1]
GH166+CE21
  ACOCMH_05060 [XTI67498.1]
GH176
  ACOCMH_05730 [XTI67340.1]
GH186
  ACOCMH_07230 [XTI65370.1]
  ACOCMH_09305 [XTI65765.1]
GHnc
  ACOCMH_12660 [XTI67606.1]
  ACOCMH_12670 [XTI67608.1]
GHnc+GH13
  ACOCMH_07890 [XTI65498.1]
GT1
  ACOCMH_16740 [XTI69860.1]
GT2
  ACOCMH_20215 [XTI70523.1]
  ACOCMH_20755 [XTI70626.1]
  ACOCMH_07520 [XTI65427.1]
  ACOCMH_19835 [XTI70451.1]
  ACOCMH_19790 [XTI70443.1]
  ACOCMH_07605 [XTI65443.1]
  ACOCMH_09300 (MdoH) [XTI65764.1]
  ACOCMH_05270 [XTI67253.1]
  ACOCMH_05200 [XTI67239.1]
  ACOCMH_03485 [XTI66911.1]
  ACOCMH_29125 [XTI69056.1]
  ACOCMH_28040 [XTI68855.1]
  ACOCMH_04885 [XTI67180.1]
  ACOCMH_29130 [XTI69057.1]
  ACOCMH_11555 [XTI66196.1]
GT4
  ACOCMH_05085 (PelF) [XTI67217.1]
  ACOCMH_29110 [XTI69053.1]
  ACOCMH_02955 [XTI66810.1]
  ACOCMH_09565 [XTI65817.1]
  ACOCMH_29100 (fragment) [XTI69051.1]
  ACOCMH_02965 [XTI66812.1]
  ACOCMH_20750 [XTI70625.1]
  ACOCMH_24885 [XTI68279.1]
  ACOCMH_28025 [XTI68853.1]
  ACOCMH_19805 [XTI70446.1]
  ACOCMH_29080 (fragment) [XTI71302.1]
  ACOCMH_05725 [XTI67339.1]
  ACOCMH_21310 [XTI70729.1]
  ACOCMH_19845 [XTI70452.1]
  ACOCMH_02945 [XTI66808.1]
  ACOCMH_02975 [XTI66813.1]
  ACOCMH_02935 [XTI66806.1]
GT4+GTnc
  ACOCMH_29140 [XTI69059.1]
GT9
  ACOCMH_29090 (WaaC) [XTI69049.1]
  ACOCMH_19840 (fragment) [XTI71229.1]
  ACOCMH_20770 (WaaC) [XTI70628.1]
  ACOCMH_19455 (WaaF) [XTI70377.1]
  ACOCMH_19825 [XTI70449.1]
GT19
  ACOCMH_25455 (LpxB) [XTI71274.1]
GT20
  ACOCMH_18805 (OtsA) [XTI70261.1]
GT21
  ACOCMH_05180 (HpnI) [XTI67235.1]
GT25
  ACOCMH_20760 [XTI70627.1]
GT26
  ACOCMH_25215 (fragment) [XTI68336.1]
GT28
  ACOCMH_30925 (MurG) [XTI69408.1]
GT30
  ACOCMH_29085 (WaaA) [XTI69048.1]
GT35
  ACOCMH_07865 [XTI65493.1]
GT41+GT41
  ACOCMH_04345 [XTI67075.1]
GT51
  ACOCMH_19900 [XTI70463.1]
  ACOCMH_31790 [XTI69564.1]
  ACOCMH_30505 (MtgA) [XTI71306.1]
  ACOCMH_16310 (PbpC) [XTI69776.1]
  ACOCMH_05315 [XTI67261.1]
  ACOCMH_05840 [XTI67358.1]
GT83
  ACOCMH_23100 [XTI71070.1]
  ACOCMH_07620 [XTI65446.1]
GT104
  ACOCMH_27410 (EarP) [XTI68734.1]
GT107+GT107
  ACOCMH_09535 [XTI65811.1]
GT119
  ACOCMH_17210 (RodA) [XTI69949.1]
  ACOCMH_30930 (FtsW) [XTI69409.1]
GT121
  ACOCMH_29075 [XTI69047.1]
GTnc
  ACOCMH_29135 [XTI69058.1]
  ACOCMH_02920 [XTI66803.1]
CE4
  ACOCMH_07485 [XTI65420.1]
  ACOCMH_21195 (PuuE) [XTI70706.1]
CE9
  ACOCMH_18230 (NagA) [XTI70150.1]
CE11
  ACOCMH_30890 (LpxC) [XTI69401.1]
CBM48+GH13
  ACOCMH_07880 (GlgB) [XTI65496.1]
  ACOCMH_07875 (GlgX) [XTI65495.1]
  ACOCMH_07860 [XTI65492.1]
CBM50
  ACOCMH_21990 [XTI70860.1]
  ACOCMH_26725 [XTI68618.1]
  ACOCMH_16450 [XTI69803.1]
  ACOCMH_21370 (LysM) [XTI70741.1]
  ACOCMH_05100 [XTI67220.1]

The entry described above is Cupriavidus sp. H39.